A KEGG organism pathway
Organism: Methylosinus sp. C49 (Prokaryotes > Bacteria > Alphaproteobacteria > Methylosinus)
Derived from the reference map by orthology, which does not show that the pathway is active here.

Reaction sequence 1:
Step 1: L-Glutamate => N-Acetyl-L-glutamate. Acetyl-CoA + L-Glutamate <=> CoA + N-Acetyl-L-glutamate (R00259, EC 2.3.1.1). Catalysed by glutamate N-acetyltransferase / amino-acid N-acetyltransferase: argJ (MSC49_34400).
Step 2: N-Acetyl-L-glutamate => N-Acetyl-L-glutamate 5-phosphate. ATP + N-Acetyl-L-glutamate <=> ADP + N-Acetyl-L-glutamate 5-phosphate (R02649, EC 2.7.2.8). Catalysed by acetylglutamate kinase: argB (MSC49_01730).
Step 3: N-Acetyl-L-glutamate 5-phosphate => N-Acetyl-L-glutamate 5-semialdehyde. N-Acetyl-L-glutamate 5-semialdehyde + Orthophosphate + NADP+ <=> N-Acetyl-L-glutamate 5-phosphate + NADPH + H+ (R03443, EC 1.2.1.38). Catalysed by N-acetyl-gamma-glutamyl-phosphate reductase: argC2 (MSC49_18630).
Step 4: N-Acetyl-L-glutamate 5-semialdehyde => N-Acetylornithine. N-Acetylornithine + 2-Oxoglutarate <=> N-Acetyl-L-glutamate 5-semialdehyde + L-Glutamate (R02283, EC 2.6.1.11). Catalysed by acetylornithine/N-succinyldiaminopimelate aminotransferase: argD_1 (MSC49_08570), argD_2 (MSC49_38150).
Step 5: N-Acetylornithine => L-Ornithine. N-Acetylornithine + H2O <=> Acetate + L-Ornithine (R00669, EC 3.5.1.16). Catalysed by acetylornithine deacetylase: MSC49_27110. Alternatively: N-Acetylornithine + L-Glutamate <=> L-Ornithine + N-Acetyl-L-glutamate (R02282, EC 2.3.1.35). Catalysed by glutamate N-acetyltransferase / amino-acid N-acetyltransferase: argJ.

Reaction sequence 2:
Step 1: Ammonia => L-Glutamine. ATP + L-Glutamate + Ammonia <=> ADP + Orthophosphate + L-Glutamine (R00253, EC 6.3.1.2). Catalysed by glutamine synthetase: glnA (MSC49_09600), glnII (MSC49_09620).
Step 2: L-Glutamine => Carbamoyl phosphate. 2 ATP + L-Glutamine + HCO3- + H2O <=> 2 ADP + Orthophosphate + L-Glutamate + Carbamoyl phosphate (R00575, EC 6.3.5.5). Catalysed by carbamoyl-phosphate synthase large subunit: carB (MSC49_29090); carbamoyl-phosphate synthase small subunit: carA (MSC49_35230).
Step 3: Carbamoyl phosphate => L-Citrulline. Carbamoyl phosphate + L-Ornithine <=> Orthophosphate + L-Citrulline (R01398, EC 2.1.3.3). Catalysed by ornithine carbamoyltransferase: argF (MSC49_08560).
Step 4: L-Citrulline => N-(L-Arginino)succinate. ATP + L-Citrulline + L-Aspartate <=> AMP + Diphosphate + N-(L-Arginino)succinate (R01954, EC 6.3.4.5). Catalysed by argininosuccinate synthase: argG (MSC49_08890).
Step 5: N-(L-Arginino)succinate => L-Arginine. N-(L-Arginino)succinate <=> Fumarate + L-Arginine (R01086, EC 4.3.2.1). Catalysed by argininosuccinate lyase: argH (MSC49_02830).
Step 6: L-Arginine => CO2 + Ammonia. L-Arginine + 2 H2O <=> L-Ornithine + CO2 + 2 Ammonia (R13308, EC 3.5.3.27). Catalysed by arginine dihydrolase: MSC49_09430.

Further reactions:
  N-Acetyl-L-citrulline => L-Citrulline. N-Acetyl-L-citrulline + H2O <=> Acetate + L-Citrulline (R09107, EC 3.5.1.16). Catalysed by acetylornithine deacetylase: MSC49_27110.
  L-Glutamate <=> Ammonia. L-Glutamate + NAD+ + H2O <=> 2-Oxoglutarate + Ammonia + NADH + H+ (R00243, EC 1.4.1.3). Catalysed by glutamate dehydrogenase (NAD(P)+): MSC49_08740.
  L-Glutamate <=> Ammonia. L-Glutamate + NADP+ + H2O <=> 2-Oxoglutarate + Ammonia + NADPH + H+ (R00248, EC 1.4.1.3). Catalysed by glutamate dehydrogenase (NAD(P)+): MSC49_08740.
  L-Glutamine => Ammonia. L-Glutamine + H2O <=> L-Glutamate + Ammonia (R00256, EC 3.5.1.2, 6.3.5.5). Catalysed by glutaminase: glsA (MSC49_15980); carbamoyl-phosphate synthase large subunit: carB; carbamoyl-phosphate synthase small subunit: carA; phosphoribosylformylglycinamidine synthase subunit PurQ / glutaminase: purQ (MSC49_06240).
  Urea => Ammonia + HCO3-. Urea + 2 H2O <=> HCO3- + 2 Ammonia (R13420, EC 3.5.1.5). Catalysed by urease subunit alpha: ureC (MSC49_26920); urease subunit beta: ureB (MSC49_26910); urease subunit gamma: ureA (MSC49_26900).
  2-Oxoglutarate => L-Glutamate. L-Aspartate + 2-Oxoglutarate <=> Oxaloacetate + L-Glutamate (R00355, EC 2.6.1.1). Catalysed by aspartate aminotransferase: aatA3 (MSC49_22390).

Compounds on the reference map, across all species:
CO2; Ammonia; L-Glutamate; 2-Oxoglutarate; L-Aspartate; L-Arginine; L-Glutamine; L-Ornithine; Urea; Fumarate; Carbamoyl phosphate; L-Citrulline; N-Acetylornithine; N-Acetyl-L-glutamate; Urea-1-carboxylate; N-Acetyl-L-glutamate 5-semialdehyde; N-(L-Arginino)succinate; N-Acetyl-L-glutamate 5-phosphate; N-Acetyl-L-citrulline; LysW-L-glutamate; LysW-L-glutamyl 5-phosphate; LysW-L-glutamate 5-semialdehyde; LysW-L-ornithine

The pathway described above: Arginine biosynthesis - Methylosinus sp. C49
KEGG pathway mecq00220
Class: Metabolism > Amino acid metabolism

Modules complete in this genome:
  Ornithine biosynthesis, glutamate => ornithine (M00028)
  Arginine biosynthesis, ornithine => arginine (M00844)
  Ornithine-ammonia cycle (M00978)

Related pathways:
  Citrate cycle (TCA cycle); Pyrimidine metabolism; Alanine, aspartate and glutamate metabolism; Arginine and proline metabolism; D-Amino acid metabolism; Nitrogen metabolism
